Organism: Micromonospora violae. Proteins placed by automatic annotation (unreviewed entries).

Sub-pathway: D-alanine from L-alanine
Step 1 of 1: alanine racemase (EC 5.1.1.1). Genes: EV382_2162 (A0A4Q7UD13), EV382_4345 (A0A4Q7UIB9)
  L-alanine = D-alanine [RHEA:20249]

Pathway: D-alanine biosynthesis (amino-acid biosynthesis) in Micromonospora violae.
